# RNA processing > pre-mRNA splicing > spliceosome-associated non-snRNP factor activities > splicing factor (RS31/40/41)

Organism: Solanum tuberosum
Source: MapMan bin assignment (PLAZA 5.0)

Genes assigned to this bin (4):
- LOC102593185 (serine/arginine-rich splicing factor RS41-like)
- LOC102587621 (serine/arginine-rich splicing factor RS31)
- LOC102598910 (serine/arginine-rich splicing factor RS31-like)
- LOC102590704 (serine/arginine-rich splicing factor RS31-like)

Identifier: 16.2.6.3
Parent bin: RNA processing > pre-mRNA splicing > spliceosome-associated non-snRNP factor activities
